Organism: Candidatus Nitrosocosmicus franklandianus. Proteins placed by automatic annotation (unreviewed entries).

Sub-pathway: 5-amino-1-(5-phospho-D-ribosyl)imidazole from N(2)-formyl-N(1)-(5-phospho-D-ribosyl)glycinamide
Step 2 of 2: phosphoribosylformylglycinamidine cyclo-ligase (EC 6.3.3.1). Genes: purM (NFRAN_0131, A0A484I8Z3)
  2-formamido-N(1)-(5-O-phospho-beta-D-ribosyl)acetamidine + ATP = 5-amino-1-(5-phospho-beta-D-ribosyl)imidazole + ADP + phosphate + H(+) [RHEA:23032]

Sub-pathway: 5-amino-1-(5-phospho-D-ribosyl)imidazole-4-carboxylate from 5-amino-1-(5-phospho-D-ribosyl)imidazole (N5-CAIR route)
Step 1 of 2: 5-(carboxyamino)imidazole ribonucleotide synthase (EC 6.3.4.18). Genes: purK (NFRAN_0513, A0A484I9Z2)
  5-amino-1-(5-phospho-beta-D-ribosyl)imidazole + hydrogencarbonate + ATP = 5-carboxyamino-1-(5-phospho-D-ribosyl)imidazole + ADP + phosphate + 2 H(+) [RHEA:19317]
Step 2 of 2: 5-(carboxyamino)imidazole ribonucleotide mutase (EC 5.4.99.18). Genes: purE (NFRAN_0512, A0A484ICV5)
  5-carboxyamino-1-(5-phospho-D-ribosyl)imidazole + H(+) = 5-amino-1-(5-phospho-D-ribosyl)imidazole-4-carboxylate [RHEA:13193]

Sub-pathway: 5-amino-1-(5-phospho-D-ribosyl)imidazole-4-carboxamide from 5-amino-1-(5-phospho-D-ribosyl)imidazole-4-carboxylate
Step 1 of 2: phosphoribosylaminoimidazolesuccinocarboxamide synthase (EC 6.3.2.6). Genes: purC (NFRAN_3184, A0A484IHM0)
  5-amino-1-(5-phospho-D-ribosyl)imidazole-4-carboxylate + L-aspartate + ATP = (2S)-2-[5-amino-1-(5-phospho-beta-D-ribosyl)imidazole-4-carboxamido]succinate + ADP + phosphate + 2 H(+) [RHEA:22628]
Step 2 of 2: adenylosuccinate lyase (EC 4.3.2.2). Genes: purB (NFRAN_1799, A0A484I8N9)
  (2S)-2-[5-amino-1-(5-phospho-beta-D-ribosyl)imidazole-4-carboxamido]succinate = 5-amino-1-(5-phospho-beta-D-ribosyl)imidazole-4-carboxamide + fumarate [RHEA:23920]
  N(6)-(1,2-dicarboxyethyl)-AMP = fumarate + AMP [RHEA:16853]

Sub-pathway: 5-formamido-1-(5-phospho-D-ribosyl)imidazole-4-carboxamide from 5-amino-1-(5-phospho-D-ribosyl)imidazole-4-carboxamide (formate route)
Step 1 of 1: formate--phosphoribosylaminoimidazolecarboxamide ligase (EC 6.3.4.23). Genes: purP (NFRAN_1004, A0A484I899)
  5-amino-1-(5-phospho-beta-D-ribosyl)imidazole-4-carboxamide + formate + ATP = 5-formamido-1-(5-phospho-D-ribosyl)imidazole-4-carboxamide + ADP + phosphate [RHEA:24836]

Sub-pathway: N(1)-(5-phospho-D-ribosyl)glycinamide from 5-phospho-alpha-D-ribose 1-diphosphate
Step 1 of 2: amidophosphoribosyltransferase (EC 2.4.2.14). Genes: purF (NFRAN_0091, A0A484I8U2)
  5-phospho-beta-D-ribosylamine + L-glutamate + diphosphate = 5-phospho-alpha-D-ribose 1-diphosphate + L-glutamine + H2O [RHEA:14905]
Step 2 of 2: phosphoribosylamine--glycine ligase (EC 6.3.4.13). Genes: purD (NFRAN_0411, A0A484I9Q9)
  5-phospho-beta-D-ribosylamine + glycine + ATP = N(1)-(5-phospho-beta-D-ribosyl)glycinamide + ADP + phosphate + H(+) [RHEA:17453]

Pathway: IMP biosynthesis via de novo pathway (purine metabolism) in Candidatus Nitrosocosmicus franklandianus.
